MapMan bin: Protein homeostasis > ubiquitin-proteasome system > 26S proteasome > 19S regulatory particle
Species: Beta vulgaris subsp. vulgaris
Database: MapMan bin assignment (MapMan store resource 534)
Identifier: 19.2.5.2
Parent bin: Protein homeostasis > ubiquitin-proteasome system > 26S proteasome
Child terms with annotated genes: Protein homeostasis > ubiquitin-proteasome system > 26S proteasome > 19S regulatory particle > base subcomplex (14); Protein homeostasis > ubiquitin-proteasome system > 26S proteasome > 19S regulatory particle > lid subcomplex (10); Protein homeostasis > ubiquitin-proteasome system > 26S proteasome > 19S regulatory particle > assembly (5)

Protein homeostasis > ubiquitin-proteasome system > 26S proteasome > 19S regulatory particle > base subcomplex (14):
- bv3_062770_jckn
- bv7_168970_fipt
- bv4_075850_dkhe
- bv6_130470_xdgk
- bv2_043290_fxsa
- bv9_217020_tkcc
- bv3_065940_yhek
- bv7_167400_gtyj
- bv2_035910_omyn
- bv8_195300_puof
- bv5_120410_tica
- bv7_164800_knwg
- bv9_217030_wyxz
- bv9_209690_gjej

Protein homeostasis > ubiquitin-proteasome system > 26S proteasome > 19S regulatory particle > lid subcomplex (10):
- bv_005460_mhhm
- bv2_024160_dxiq
- bv9_206820_xpqo
- bv5_107830_gcpy
- bv9_204780_rajo
- bv5_105640_aysw
- bv7_178430_jgum
- bv5_124670_zcur
- bv_027290_ogwn
- bv5_125850_cmxi

Protein homeostasis > ubiquitin-proteasome system > 26S proteasome > 19S regulatory particle > assembly (5):
- bv4_095520_ieyo
- bv5_111370_iggw
- bv6_137130_iiuz
- bv6_137150_njpu
- bv6_137170_juuc
